Pentose phosphate pathway in Kangiella sediminilitoris KCTC 23892
Subsystem of EMBL GEMs Kangiella sediminilitoris KCTC 23892, a genome-scale metabolic model of Kangiella sediminilitoris KCTC 23892. It holds 4 reactions and 3 genes.
The model file names no subsystems; reactions are grouped by the subsystem or pathway that their identifiers have in BiGG, VMH, KEGG or MetaCyc, so a group may be only a fragment of its pathway.

reaction | equation | compartment | EC | gene rule | PMID
Ribose-5-phosphate isomerase | Alpha-D-Ribose 5-phosphate <=> D-Ribulose 5-phosphate | cytosol | 5.3.1.6 | WP_068988440.1 | -
Ribulose 5-phosphate 3-epimerase | D-Ribulose 5-phosphate <=> D-Xylulose 5-phosphate | cytosol | 5.1.3.1 | WP_068988337.1 | -
Transketolase | Alpha-D-Ribose 5-phosphate + D-Xylulose 5-phosphate <=> Glyceraldehyde 3-phosphate + Sedoheptulose 7-phosphate | cytosol | 2.2.1.1 | WP_068988421.1 | -
Transketolase | D-Erythrose 4-phosphate + D-Xylulose 5-phosphate <=> D-Fructose 6-phosphate + Glyceraldehyde 3-phosphate | cytosol | 2.2.1.1 | WP_068988421.1 | -